FAD biosynthesis in Acidihalobacter ferrooxydans

Class: Cofactor biosynthesis. Proteins placed by automatic annotation (unreviewed entries).

Sub-pathway: FAD from FMN
Step 1 of 1: FAD synthase (EC 2.7.7.2); riboflavin kinase (EC 2.7.1.26). Genes: BW247_00175 (A0A1P8UD41)
  FMN + ATP + H(+) = FAD + diphosphate [RHEA:17237]
  riboflavin + ATP = FMN + ADP + H(+) [RHEA:14357]
